Glutamine biosynthesis in Tropheryma whipplei Twist

Genome GCF_000007485.1 (Actinomycetota); 2 of 6 orthologous groups present.

- GlnA, Glutamine synthetase (COG0174; EC 6.3.1.2): TWT_RS01580 (WP_011096456.1, 474 aa)
- GltD, NADPH-dependent glutamate synthase small chain (COG0493; EC 1.4.1.13): TWT_RS00295 (WP_011096033.1, 447 aa)
Not found in this genome: GdhA (COG0334), GltB1 (COG0067), GltB2 (COG0069), GltB3 (COG0070)
